UDP-alpha-D-glucuronate biosynthesis in Pseudoalteromonas peptidolytica F12-50-A1

Class: Nucleotide-sugar biosynthesis. Proteins placed by automatic annotation (unreviewed entries).

Sub-pathway: UDP-alpha-D-glucuronate from UDP-alpha-D-glucose
Step 1 of 1: UDP-glucose 6-dehydrogenase (EC 1.1.1.22). Genes: ugd (PPEP_a1723, A0A8I0MWP0)
  UDP-alpha-D-glucose + 2 NAD(+) + H2O = UDP-alpha-D-glucuronate + 2 NADH + 3 H(+) [RHEA:23596]
